L-glutamate biosynthesis via GLT pathway in Talaromyces amestolkiae

Class: Amino-acid biosynthesis. Proteins placed by automatic annotation (unreviewed entries).

Sub-pathway: L-glutamate from 2-oxoglutarate and L-glutamine (NAD(+) route)
Step 1 of 1: glutamate synthase (NADH) (EC 1.4.1.14). Genes: BHQ10_006555 (A0A364L443)
  2 L-glutamate + NAD(+) = L-glutamine + 2-oxoglutarate + NADH + H(+) [RHEA:13753]
